Chorismate biosynthesis in Pseudoalteromonas porphyrae

Class: Metabolic intermediate biosynthesis. Proteins placed by automatic annotation (unreviewed entries).

Sub-pathway: chorismate from D-erythrose 4-phosphate and phosphoenolpyruvate
Step 2 of 7: 3-dehydroquinate synthase (EC 4.2.3.4). Genes: aroB (ADS77_12815, A0A0N1MUS0)
  7-phospho-2-dehydro-3-deoxy-D-arabino-heptonate = 3-dehydroquinate + phosphate [RHEA:21968]
Step 3 of 7: 3-dehydroquinate dehydratase (EC 4.2.1.10). Genes: aroQ (ADS77_02895, A0A0N0M1H6)
  3-dehydroquinate = 3-dehydroshikimate + H2O [RHEA:21096]
Step 4 of 7: shikimate dehydrogenase (NADP(+)) (EC 1.1.1.25). Genes: aroE (ADS77_18795, A0A0N1ED00)
  shikimate + NADP(+) = 3-dehydroshikimate + NADPH + H(+) [RHEA:17737]
Step 5 of 7: shikimate kinase (EC 2.7.1.71). Genes: aroK (ADS77_12810, A0A0N1ESG3)
  shikimate + ATP = 3-phosphoshikimate + ADP + H(+) [RHEA:13121]
Step 6 of 7: 3-phosphoshikimate 1-carboxyvinyltransferase (EC 2.5.1.19). Genes: aroA (ADS77_06425, A0A0N1ENH9)
  3-phosphoshikimate + phosphoenolpyruvate = 5-O-(1-carboxyvinyl)-3-phosphoshikimate + phosphate [RHEA:21256]
Step 7 of 7: chorismate synthase (EC 4.2.3.5). Genes: aroC (ADS77_15375, A0A0N1EJ20)
  5-O-(1-carboxyvinyl)-3-phosphoshikimate = chorismate + phosphate [RHEA:21020]
